Organism: Vibrio inusitatus NBRC 102082. Proteins placed by automatic annotation (unreviewed entries).

Sub-pathway: L-lysine from L-alpha-aminoadipate (fungal route)
Step 3 of 3: saccharopine dehydrogenase (NAD(+), L-lysine-forming) (EC 1.5.1.7). Genes: sdh (VIN01S_08440, A0A4Y3HTF9)
  L-saccharopine + NAD(+) + H2O = L-lysine + 2-oxoglutarate + NADH + H(+) [RHEA:12440]

Pathway: L-lysine biosynthesis via AAA pathway (amino-acid biosynthesis) in Vibrio inusitatus NBRC 102082.
